Organism: Chenopodium quinoa
Source: MapMan bin assignment (PLAZA 5.0)

Genes assigned to this bin (2):
- LOC110714462 (rhodanese-like domain-containing protein 4, chloroplastic)
- LOC110725166 (rhodanese-like domain-containing protein 4, chloroplastic)

MapMan bin: Photosynthesis > photophosphorylation > linear electron flow > ferredoxin-NADP reductase (FNR) activity > FNR membrane-tethering > FNR-recruitment protein (TROL)
Identifier: 1.1.5.2.2.1
Parent bin: Photosynthesis > photophosphorylation > linear electron flow > ferredoxin-NADP reductase (FNR) activity > FNR membrane-tethering
